# Protein modification > hydroxylation > prolyl hydroxylase

Organism: Beta vulgaris subsp. vulgaris
Source: MapMan bin assignment (MapMan store resource 534)

Genes assigned to this bin (7):
- bv2_040760_iets
- bv3_055160_fqdf
- bv3_068340_knxt
- bv5_126660_sqwo
- bv6_127790_tqdj
- bv6_152670_fiww
- bv_008730_qony

Identifier: 18.9.1
Parent bin: Protein modification > hydroxylation
